Folate biosynthesis - Delphinus delphis (saddleback dolphin)
KEGG pathway ddp00790
Organism: Delphinus delphis (saddleback dolphin) (Eukaryotes > Animals > Mammals > Artiodactyla)
Projected from a reference pathway through KEGG orthologs, so not all of it need apply to this organism.
Class: Metabolism > Metabolism of cofactors and vitamins

[Tetrahydrobiopterin biosynthesis, GTP => BH4 (module M00842, complete in this genome)]
1. GTP => Formamidopyrimidine nucleoside triphosphate. GTP + H2O <=> Formamidopyrimidine nucleoside triphosphate (R00428, EC 3.5.4.16). Catalysed by GTP cyclohydrolase IA: GCH1 (132420260).
2. Formamidopyrimidine nucleoside triphosphate => 2,5-Diaminopyrimidine nucleoside triphosphate. Formamidopyrimidine nucleoside triphosphate + H2O <=> 2,5-Diaminopyrimidine nucleoside triphosphate + Formate (R05046, EC 3.5.4.16). Catalysed by GTP cyclohydrolase IA: GCH1.
3. 2,5-Diaminopyrimidine nucleoside triphosphate <=> 2,5-Diamino-6-(5'-triphosphoryl-3',4'-trihydroxy-2'-oxopentyl)-amino-4-oxopyrimidine (R05048, EC 3.5.4.16). Catalysed by GTP cyclohydrolase IA: GCH1.
4. 2,5-Diamino-6-(5'-triphosphoryl-3',4'-trihydroxy-2'-oxopentyl)-amino-4-oxopyrimidine => 7,8-Dihydroneopterin 3'-triphosphate. 7,8-Dihydroneopterin 3'-triphosphate + H2O <=> 2,5-Diamino-6-(5'-triphosphoryl-3',4'-trihydroxy-2'-oxopentyl)-amino-4-oxopyrimidine (R04639, EC 3.5.4.16). Catalysed by GTP cyclohydrolase IA: GCH1.
5. 7,8-Dihydroneopterin 3'-triphosphate => 6-Pyruvoyltetrahydropterin. 7,8-Dihydroneopterin 3'-triphosphate <=> 6-Pyruvoyltetrahydropterin + Triphosphate (R04286, EC 4.2.3.12). Catalysed by 6-pyruvoyltetrahydropterin/6-carboxytetrahydropterin synthase: PTS (132428966).
6. 6-Pyruvoyltetrahydropterin => Tetrahydrobiopterin. Tetrahydrobiopterin + 2 NADP+ <=> 6-Pyruvoyltetrahydropterin + 2 NADPH + 2 H+ (R08208, EC 1.1.1.153). Catalysed by sepiapterin reductase: SPR (132434807).

[Molybdenum cofactor biosynthesis, GTP => molybdenum cofactor (module M00880, complete in this genome)]
1. GTP => (8S)-3',8-Cyclo-7,8-dihydroguanosine 5'-triphosphate. GTP + S-Adenosyl-L-methionine + Reduced acceptor <=> (8S)-3',8-Cyclo-7,8-dihydroguanosine 5'-triphosphate + 5'-Deoxyadenosine + L-Methionine + Acceptor (R09394, EC 4.1.99.22). Catalysed by GTP 3',8-cyclase / cyclic pyranopterin monophosphate synthase: MOCS1 (132432023).
2. (8S)-3',8-Cyclo-7,8-dihydroguanosine 5'-triphosphate => Precursor Z. (8S)-3',8-Cyclo-7,8-dihydroguanosine 5'-triphosphate + H2O <=> Precursor Z + Diphosphate (R11372, EC 4.6.1.17). Catalysed by GTP 3',8-cyclase / cyclic pyranopterin monophosphate synthase: MOCS1.
3. Precursor Z => Molybdopterin. Precursor Z + 2 Thiocarboxy-[sulfur-carrier protein] <=> Molybdopterin + 2 Sulfur-carrier protein (R09395, EC 2.8.1.12). Catalysed by molybdopterin synthase catalytic subunit: MOCS2 (132423587).
4. Molybdopterin => Adenylated molybdopterin. ATP + Molybdopterin <=> Diphosphate + Adenylated molybdopterin (R09726, EC 2.7.7.75). Catalysed by gephyrin: GPHN (132420191).
5. Adenylated molybdopterin => Molybdoenzyme molybdenum cofactor. Adenylated molybdopterin + Molybdate <=> Molybdoenzyme molybdenum cofactor + AMP + H2O (R09735, EC 2.10.1.1). Catalysed by gephyrin: GPHN.

[Tetrahydrofolate biosynthesis, GTP => THF (module M00126, partly present)]
1. GTP => Formamidopyrimidine nucleoside triphosphate. Reaction R00428 (GCH1), as in step 1 of module M00842.
2. Formamidopyrimidine nucleoside triphosphate => 2,5-Diaminopyrimidine nucleoside triphosphate. Reaction R05046 (GCH1), as in step 2 of module M00842.
3. 2,5-Diaminopyrimidine nucleoside triphosphate => 2,5-Diamino-6-(5'-triphosphoryl-3',4'-trihydroxy-2'-oxopentyl)-amino-4-oxopyrimidine. Reaction R05048 (GCH1), as in step 3 of module M00842.
4. 2,5-Diamino-6-(5'-triphosphoryl-3',4'-trihydroxy-2'-oxopentyl)-amino-4-oxopyrimidine => 7,8-Dihydroneopterin 3'-triphosphate. Reaction R04639 (GCH1), as in step 4 of module M00842.
5. 7,8-Dihydroneopterin 3'-triphosphate => Dihydroneopterin phosphate. Reaction R04638. No gene is listed for this step.
6. Dihydroneopterin phosphate => 7,8-Dihydroneopterin. Reaction R04621. No gene is listed for this step.
Alternative to steps 5-6: 7,8-Dihydroneopterin 3'-triphosphate => 7,8-Dihydroneopterin. 7,8-Dihydroneopterin 3'-triphosphate + 3 H2O <=> 7,8-Dihydroneopterin + 3 Orthophosphate (R04620, EC 3.1.3.1). Catalysed by alkaline phosphatase: ALPI (132427949), ALPL (132428130).
7. 7,8-Dihydroneopterin => 6-(Hydroxymethyl)-7,8-dihydropterin. Reaction R03504. No gene is listed for this step.
8. 6-(Hydroxymethyl)-7,8-dihydropterin => 6-Hydroxymethyl-7,8-dihydropterin diphosphate. Reaction R03503. No gene is listed for this step.
9. From the product of step 7: 6-(Hydroxymethyl)-7,8-dihydropterin => Dihydropteroate. Reaction R03066. No gene is listed for this step.
10. From the product of step 8: 6-Hydroxymethyl-7,8-dihydropterin diphosphate => Dihydropteroate. Reaction R03067. No gene is listed for this step.
11. Dihydropteroate => Dihydrofolate. ATP + Dihydropteroate + L-Glutamate <=> ADP + Orthophosphate + Dihydrofolate (R02237, EC 6.3.2.17). Catalysed by folylpolyglutamate synthase: FPGS (132427047).
12. Dihydrofolate <=> Tetrahydrofolate. Tetrahydrofolate + NAD+ <=> Dihydrofolate + NADH + H+ (R00936, EC 1.5.1.3). Catalysed by dihydrofolate reductase: DHFR (132423459), 132430611, 132438880. Alternatively: Tetrahydrofolate + NADP+ <=> Dihydrofolate + NADPH + H+ (R00939, EC 1.5.1.3). Catalysed by dihydrofolate reductase: DHFR, 132430611, 132438880.

[Further reactions]
7,8-Dihydroneopterin 3'-triphosphate => 6-Carboxy-5,6,7,8-tetrahydropterin. 7,8-Dihydroneopterin 3'-triphosphate + H2O <=> 6-Carboxy-5,6,7,8-tetrahydropterin + Acetaldehyde + Triphosphate (R09959, EC 4.1.2.50). Catalysed by 6-pyruvoyltetrahydropterin/6-carboxytetrahydropterin synthase: PTS.
Dihydrofolate <=> Folate. Dihydrofolate + NAD+ <=> Folate + NADH + H+ (R02235, EC 1.5.1.3). Catalysed by dihydrofolate reductase: DHFR, 132430611, 132438880.
Folate => Tetrahydrofolate. Tetrahydrofolate + 2 NAD+ <=> Folate + 2 NADH + 2 H+ (R00937, EC 1.5.1.3). Catalysed by dihydrofolate reductase: DHFR, 132430611, 132438880.
Tetrahydrofolate <=> THF-L-glutamate. ATP + Tetrahydrofolate + L-Glutamate <=> ADP + Orthophosphate + THF-L-glutamate (R00942, EC 6.3.2.17). Catalysed by folylpolyglutamate synthase: FPGS.
Folate => Tetrahydrofolate. Tetrahydrofolate + 2 NADP+ <=> Folate + 2 NADPH + 2 H+ (R00940, EC 1.5.1.3). Catalysed by dihydrofolate reductase: DHFR, 132430611, 132438880.
Dihydrofolate <=> Folate. Dihydrofolate + NADP+ <=> Folate + NADPH + H+ (R02236, EC 1.5.1.3). Catalysed by dihydrofolate reductase: DHFR, 132430611, 132438880.
6-Pyruvoyltetrahydropterin => 6-Lactoyl-5,6,7,8-tetrahydropterin. 6-Lactoyl-5,6,7,8-tetrahydropterin + NADP+ <=> 6-Pyruvoyltetrahydropterin + NADPH + H+ (R04285, EC 1.1.1.184, 1.1.1.21). Catalysed by aldehyde reductase: 132430539, 132431216; carbonyl reductase 1: 132424563.
6-Lactoyl-5,6,7,8-tetrahydropterin => Tetrahydrobiopterin. Tetrahydrobiopterin + NADP+ <=> 6-Lactoyl-5,6,7,8-tetrahydropterin + NADPH + H+ (R01813, EC 1.1.1.153). Catalysed by sepiapterin reductase: SPR.
Tetrahydrobiopterin => 4a-Hydroxytetrahydrobiopterin. L-Phenylalanine + Tetrahydrobiopterin + Oxygen <=> L-Tyrosine + 4a-Hydroxytetrahydrobiopterin (R07211, EC 1.14.16.1). Catalysed by phenylalanine-4-hydroxylase: PAH (132433995).
4a-Hydroxytetrahydrobiopterin => Dihydrobiopterin. 4a-Hydroxytetrahydrobiopterin <=> Dihydrobiopterin + H2O (R04734, EC 4.2.1.96). Catalysed by 4a-hydroxytetrahydrobiopterin dehydratase: PCBD2 (132423271), PCBD1 (132439206).
Dihydrobiopterin <=> Tetrahydrobiopterin. Dihydrobiopterin + NADH + H+ <=> Tetrahydrobiopterin + NAD+ (R01793, EC 1.5.1.34). Catalysed by dihydropteridine reductase: QDPR (132426061).
Tetrahydrobiopterin => 4a-Hydroxytetrahydrobiopterin. L-Tyrosine + Tetrahydrobiopterin + Oxygen <=> 3,4-Dihydroxy-L-phenylalanine + 4a-Hydroxytetrahydrobiopterin (R07212, EC 1.14.16.2). Catalysed by tyrosine 3-monooxygenase: TH (132429319).
Tetrahydrobiopterin => 4a-Hydroxytetrahydrobiopterin. L-Tryptophan + Tetrahydrobiopterin + Oxygen <=> 5-Hydroxy-L-tryptophan + 4a-Hydroxytetrahydrobiopterin (R07213, EC 1.14.16.4). Catalysed by tryptophan 5-monooxygenase: TPH1 (132429807), TPH2 (132433899).
Dihydrobiopterin <=> Tetrahydrobiopterin. Dihydrobiopterin + NADPH + H+ <=> Tetrahydrobiopterin + NADP+ (R01794, EC 1.5.1.34). Catalysed by dihydropteridine reductase: QDPR.
7,8-Dihydrobiopterin => Tetrahydrobiopterin. Tetrahydrobiopterin + NADP+ <=> 7,8-Dihydrobiopterin + NADPH + H+ (R11765, EC 1.5.1.3). Catalysed by dihydrofolate reductase: DHFR, 132430611, 132438880.
Sepiapterin => 7,8-Dihydrobiopterin. 7,8-Dihydrobiopterin + NADP+ <=> Sepiapterin + NADPH + H+ (R02975, EC 1.1.1.153, 1.1.1.184). Catalysed by sepiapterin reductase: SPR; carbonyl reductase 1: 132424563.
6-Pyruvoyltetrahydropterin => 6-(1'-Hydroxy-2'-oxopropyl)-tetrahydropterin. 6-(1'-Hydroxy-2'-oxopropyl)-tetrahydropterin + NADP+ <=> 6-Pyruvoyltetrahydropterin + NADPH + H+ (R11763, EC 1.1.1.153, 1.1.1.213). Catalysed by sepiapterin reductase: SPR; aldo-keto reductase family 1 member C3: 132421005, 132421006.
6-(1'-Hydroxy-2'-oxopropyl)-tetrahydropterin => Tetrahydrobiopterin. Tetrahydrobiopterin + NADP+ <=> 6-(1'-Hydroxy-2'-oxopropyl)-tetrahydropterin + NADPH + H+ (R11764, EC 1.1.1.21). Catalysed by aldehyde reductase: 132430539, 132431216.
Molybdoenzyme molybdenum cofactor => Thio-molybdenum cofactor. Molybdoenzyme molybdenum cofactor + L-Cysteine + Reduced acceptor + H+ <=> Thio-molybdenum cofactor + L-Alanine + H2O + Acceptor (R11583, EC 2.8.1.9). Catalysed by molybdenum cofactor sulfurtransferase: MOCOS (132436243).
THF-polyglutamate <=> THF-polyglutamate. ATP + THF-polyglutamate(n) + L-Glutamate <=> ADP + Orthophosphate + THF-polyglutamate(n+1) (R04241, EC 6.3.2.17). Catalysed by folylpolyglutamate synthase: FPGS.
THF-polyglutamate => Tetrahydrofolate. THF-polyglutamate + (n-1) H2O <=> Tetrahydrofolate + (n-1) L-Glutamate (R04242, EC 3.4.19.9). Catalysed by gamma-glutamyl hydrolase: GGH (132413033).

[Modules complete in this genome]
Tetrahydrobiopterin biosynthesis, GTP => BH4 (M00842)
Molybdenum cofactor biosynthesis, GTP => molybdenum cofactor (M00880)
